One subsystem of Lachancea_thermotolerans (Yeast-Species-GEMs, models), a genome-scale metabolic model of Lachancea thermotolerans: 77 reactions and 10 genes.

1. acetyl-CoA C-acyltransferase (palmitoyl-CoA), EC 2.3.1.16
   3-oxooctadecanoyl-CoA + CoA -> acetyl-CoA + palmitoyl-CoA  (peroxisome)
   Genes: POT1

2. acyl-CoA oxidase (hexadecanoyl-CoA), EC 1.3.3.6
   oxygen + palmitoyl-CoA -> hexadec-2-enoyl-CoA + hydrogen peroxide  (peroxisome)
   Genes: POX1

3. peroxisomal acyl-CoA thioesterase, EC 3.1.2.2
   H2O + palmitoyl-CoA -> CoA + H+ + palmitate  (peroxisome)
   Genes: TES1

4. acetyl-CoA C-acyltransferase (tetracosanoyl-CoA), EC 2.3.1.16
   3-oxohexacosanoyl-CoA + CoA -> acetyl-CoA + tetracosanoyl-CoA  (peroxisome)
   Genes: POT1

5. acyl-CoA oxidase (tetracosanoyl-CoA), EC 1.3.3.6
   oxygen + tetracosanoyl-CoA -> hydrogen peroxide + trans-tetracos-2-enoyl-CoA  (peroxisome)
   Genes: POX1

6. acetyl-CoA C-acyltransferase (myristoyl-CoA), EC 2.3.1.16
   3-oxopalmitoyl-CoA + CoA -> acetyl-CoA + myristoyl-CoA  (peroxisome)
   Genes: POT1

7. acyl-CoA oxidase (tetradecanoyl-CoA), EC 1.3.3.6
   myristoyl-CoA + oxygen -> hydrogen peroxide + trans-tetradec-2-enoyl-CoA  (peroxisome)
   Genes: POX1

8. peroxisomal acyl-CoA thioesterase, EC 3.1.2.2
   H2O + myristoyl-CoA -> CoA + H+ + myristate  (peroxisome)
   Genes: TES1

9. acetyl-CoA C-acyltransferase (lauroyl-CoA), EC 2.3.1.16
   3-oxotetradecanoyl-CoA + CoA -> acetyl-CoA + lauroyl-CoA  (peroxisome)
   Genes: POT1

10. acyl-CoA oxidase (dodecanoyl-CoA), EC 1.3.3.6
   lauroyl-CoA + oxygen -> hydrogen peroxide + trans-dodec-2-enoyl-CoA  (peroxisome)
   Genes: POX1

11. peroxisomal acyl-CoA thioesterase, EC 3.1.2.2
   H2O + lauroyl-CoA -> CoA + H+ + laurate  (peroxisome)
   Genes: TES1

12. acetyl-CoA C-acyltransferase (octanoyl-CoA), EC 2.3.1.16
   3-oxodecanoyl-CoA + CoA -> acetyl-CoA + octanoyl-CoA  (peroxisome)
   Genes: POT1

13. peroxisomal acyl-CoA thioesterase, EC 3.1.2.2
   H2O + octanoyl-CoA -> CoA + H+ + octanoate  (peroxisome)
   Genes: TES1

14. acyl-CoA oxidase (octanoyl-CoA), EC 1.3.3.6
   octanoyl-CoA + oxygen -> hydrogen peroxide + trans-oct-2-enoyl-CoA  (peroxisome)
   Genes: POX1

15. acetyl-CoA C-acyltransferase (decanoyl-CoA), EC 2.3.1.16
   3-oxolauroyl-CoA + CoA -> acetyl-CoA + decanoyl-CoA  (peroxisome)
   Genes: POT1

16. acyl-CoA oxidase (decanoyl-CoA), EC 1.3.3.6
   decanoyl-CoA + oxygen -> hydrogen peroxide + trans-dec-2-enoyl-CoA  (peroxisome)
   Genes: POX1

17. peroxisomal acyl-CoA thioesterase, EC 3.1.2.2
   decanoyl-CoA + H2O -> CoA + decanoate + H+  (peroxisome)
   Genes: TES1

18. acyl-CoA oxidase (hexacosanoyl-CoA), EC 1.3.3.6
   hexacosanoyl-CoA + oxygen -> hydrogen peroxide + trans-hexacos-2-enoyl-CoA  (peroxisome)
   Genes: POX1

19. 3-oxoacyl-ACP reductase (3-hydroxybutanoyl-ACP), EC 1.1.1.100
   H+ + NADPH + acetoacetyl-ACP -> NADP(+) + 3-hydroxybutanoyl-ACP  (mitochondrion)
   Genes: OAR1

20. 3-oxoacyl-ACP reductase (3-hydroxyhexanoyl-ACP), EC 1.1.1.100
   H+ + NADPH + 3-oxo-hexanoyl-ACP -> NADP(+) + 3-hydroxyhexanoyl-ACP  (mitochondrion)
   Genes: OAR1

21. 3-oxoacyl-ACP reductase (3-hydroxyoctanoyl-ACP), EC 1.1.1.100
   H+ + NADPH + 3-oxo-octanoyl-ACP -> NADP(+) + 3-hydroxyoctanoyl-ACP  (mitochondrion)
   Genes: OAR1

22. B-ketoacyl-CoA reductase ((S)-3-hydroxytetradecanoyl-CoA), EC 1.1.1.330
   H+ + 3-oxotetradecanoyl-CoA + NADPH -> NADP(+) + (S)-3-hydroxytetradecanoyl-CoA  (endoplasmic reticulum membrane)
   Genes: IFA38

23. B-hydroxyacyl-CoA dehydratase (trans-tetradec-2-enoyl-CoA), EC 4.2.1.134
   (S)-3-hydroxytetradecanoyl-CoA <-> H2O + trans-tetradec-2-enoyl-CoA  (endoplasmic reticulum membrane)
   Genes: PHS1

24. trans-2-enoyl-CoA reductase (n-C14:0CoA), EC 1.3.1.93
   H+ + NADPH + trans-tetradec-2-enoyl-CoA -> myristoyl-CoA + NADP(+)  (endoplasmic reticulum membrane)
   Genes: TSC13

25. B-ketoacyl-CoA reductase ((S)-3-hydroxypalmitoyl-CoA), EC 1.1.1.330
   H+ + 3-oxopalmitoyl-CoA + NADPH -> NADP(+) + (S)-3-hydroxypalmitoyl-CoA  (endoplasmic reticulum membrane)
   Genes: IFA38

26. B-hydroxyacyl-CoA dehydratase (trans-hexadec-2-enoyl-CoA), EC 4.2.1.134
   (S)-3-hydroxypalmitoyl-CoA <-> H2O + trans-hexadec-2-enoyl-CoA  (endoplasmic reticulum membrane)
   Genes: PHS1

27. trans-2-enoyl-CoA reductase (n-C16:0CoA), EC 1.3.1.93
   H+ + NADPH + trans-hexadec-2-enoyl-CoA -> palmitoyl-CoA + NADP(+)  (endoplasmic reticulum membrane)
   Genes: TSC13

28. elongase II (3-oxooctadecanoyl-CoA), EC 2.3.1.199
   malonyl-CoA + H+ + palmitoyl-CoA -> CO2 + CoA + 3-oxooctadecanoyl-CoA  (endoplasmic reticulum membrane)
   Genes: ELO2

29. B-ketoacyl-CoA reductase (3-hydroxyoctadecanoyl-CoA), EC 1.1.1.330
   H+ + 3-oxooctadecanoyl-CoA + NADPH -> NADP(+) + 3-hydroxyoctadecanoyl-CoA  (endoplasmic reticulum membrane)
   Genes: IFA38

30. B-hydroxyacyl-CoA dehydratase (trans-octadec-2-enoyl-CoA), EC 4.2.1.134
   3-hydroxyoctadecanoyl-CoA <-> H2O + trans-octadec-2-enoyl-CoA  (endoplasmic reticulum membrane)
   Genes: PHS1

31. trans-2-enoyl-CoA reductase (n-C18:0CoA), EC 1.3.1.93
   H+ + NADPH + trans-octadec-2-enoyl-CoA -> stearoyl-CoA + NADP(+)  (endoplasmic reticulum membrane)
   Genes: TSC13

32. elongase II or III (3-oxoicosanoyl-CoA), EC 2.3.1.199
   malonyl-CoA + H+ + stearoyl-CoA -> CO2 + CoA + 3-oxoicosanoyl-CoA  (endoplasmic reticulum membrane)
   Genes: ELO2 or ELO3

33. B-ketoacyl-CoA reductase (3-hydroxyicosanoyl-CoA), EC 1.1.1.330
   H+ + 3-oxoicosanoyl-CoA + NADPH -> NADP(+) + 3-hydroxyicosanoyl-CoA  (endoplasmic reticulum membrane)
   Genes: IFA38

34. B-hydroxyacyl-CoA dehydratase (trans-icos-2-enoyl-CoA), EC 4.2.1.134
   3-hydroxyicosanoyl-CoA <-> H2O + trans-icos-2-enoyl-CoA  (endoplasmic reticulum membrane)
   Genes: PHS1

35. trans-2-enoyl-CoA reductase (n-C20:0CoA), EC 1.3.1.93
   H+ + NADPH + trans-icos-2-enoyl-CoA -> icosanoyl-CoA + NADP(+)  (endoplasmic reticulum membrane)
   Genes: TSC13

36. elongase II or III (3-oxodocosanoyl-CoA), EC 2.3.1.199
   malonyl-CoA + H+ + icosanoyl-CoA -> CO2 + CoA + 3-oxodocosanoyl-CoA  (endoplasmic reticulum membrane)
   Genes: ELO2 or ELO3

37. B-ketoacyl-CoA reductase (3-hydroxydocosanoyl-CoA), EC 1.1.1.330
   H+ + 3-oxodocosanoyl-CoA + NADPH -> NADP(+) + 3-hydroxydocosanoyl-CoA  (endoplasmic reticulum membrane)
   Genes: IFA38

38. B-hydroxyacyl-CoA dehydratase (trans-docos-2-enoyl-CoA), EC 4.2.1.134
   3-hydroxydocosanoyl-CoA <-> H2O + trans-docos-2-enoyl-CoA  (endoplasmic reticulum membrane)
   Genes: PHS1

39. trans-2-enoyl-CoA reductase (n-C22:0CoA), EC 1.3.1.93
   H+ + NADPH + trans-docos-2-enoyl-CoA -> docosanoyl-CoA + NADP(+)  (endoplasmic reticulum membrane)
   Genes: TSC13

40. elongase II or III (3-oxotetracosanoyl-CoA), EC 2.3.1.199
   malonyl-CoA + H+ + docosanoyl-CoA -> CO2 + CoA + 3-oxotetracosanoyl-CoA  (endoplasmic reticulum membrane)
   Genes: ELO2 or ELO3

41. B-ketoacyl-CoA reductase (3-hydroxytetracosanoyl-CoA), EC 1.1.1.330
   H+ + 3-oxotetracosanoyl-CoA + NADPH -> NADP(+) + 3-hydroxytetracosanoyl-CoA  (endoplasmic reticulum membrane)
   Genes: IFA38

42. B-hydroxyacyl-CoA dehydratase (trans-tetracos-2-enoyl-CoA), EC 4.2.1.134
   3-hydroxytetracosanoyl-CoA <-> H2O + trans-tetracos-2-enoyl-CoA  (endoplasmic reticulum membrane)
   Genes: PHS1

43. trans-2-enoyl-CoA reductase (n-C24:0CoA), EC 1.3.1.93
   H+ + NADPH + trans-tetracos-2-enoyl-CoA -> tetracosanoyl-CoA + NADP(+)  (endoplasmic reticulum membrane)
   Genes: TSC13

44. elongase III (3-oxohexacosanoyl-CoA), EC 2.3.1.199
   malonyl-CoA + H+ + tetracosanoyl-CoA -> CO2 + CoA + 3-oxohexacosanoyl-CoA  (endoplasmic reticulum membrane)
   Genes: ELO3

45. B-ketoacyl-CoA reductase ((S)-3-hydroxyhexacosanoyl-CoA), EC 1.1.1.330
   H+ + 3-oxohexacosanoyl-CoA + NADPH -> NADP(+) + (S)-3-hydroxyhexacosanoyl-CoA  (endoplasmic reticulum membrane)
   Genes: IFA38

46. B-hydroxyacyl-CoA dehydratase (trans-hexacos-2-enoyl-CoA), EC 4.2.1.134
   (S)-3-hydroxyhexacosanoyl-CoA <-> H2O + trans-hexacos-2-enoyl-CoA  (endoplasmic reticulum membrane)
   Genes: PHS1

47. trans-2-enoyl-CoA reductase (n-C26:0CoA), EC 1.3.1.93
   H+ + NADPH + trans-hexacos-2-enoyl-CoA -> NADP(+) + hexacosanoyl-CoA  (endoplasmic reticulum membrane)
   Genes: TSC13

48. stearoyl-CoA desaturase (n-C18:0CoA -> n-C18:1CoA), ER membrane, EC 1.14.19.1
   H+ + stearoyl-CoA + oxygen + NADH -> 2 H2O + NAD + oleoyl-CoA  (endoplasmic reticulum membrane)
   Genes: OLE1

49. palmitoyl-CoA desaturase (n-C16:0CoA -> n-C16:1CoA), ER membrane, EC 1.14.19.1
   H+ + palmitoyl-CoA + oxygen + NADH -> 2 H2O + palmitoleoyl-CoA(4-) + NAD  (endoplasmic reticulum membrane)
   Genes: OLE1

50. peroxisomal acyl-CoA thioesterase (16:1), EC 3.1.2.2
   H2O + palmitoleoyl-CoA(4-) -> CoA + H+ + palmitoleate  (peroxisome)
   Genes: TES1

51. peroxisomal acyl-CoA thioesterase (18:1), EC 3.1.2.2
   H2O + oleoyl-CoA -> CoA + H+ + oleate  (peroxisome)
   Genes: TES1

52. acyl-CoA oxidase (palmitoleoyl-CoA), EC 1.3.3.6
   oxygen + palmitoleoyl-CoA(4-) -> hydrogen peroxide + trans-2,cis-9-hexadecadienoyl-CoA  (peroxisome)
   Genes: POX1

53. acyl-CoA oxidase (oleoyl-CoA), EC 1.3.3.6
   oleoyl-CoA + oxygen -> hydrogen peroxide + trans-2,cis-9-octadecadienoyl-CoA  (peroxisome)
   Genes: POX1

54. acetyl-CoA C-acyltransferase (acetyl-CoA), EC 2.3.1.16
   CoA + acetoacetyl-CoA -> 2 acetyl-CoA  (peroxisome)
   Genes: POT1

55. acetyl-CoA C-acyltransferase (butanoyl-CoA), EC 2.3.1.16
   CoA + 3-oxohexanoyl-CoA -> acetyl-CoA + butanoyl-CoA  (peroxisome)
   Genes: POT1

56. peroxisomal acyl-CoA thioesterase (4:0), EC 3.1.2.2
   H2O + butanoyl-CoA -> CoA + H+ + butyrate  (peroxisome)
   Genes: TES1

57. acyl-CoA oxidase (butanoyl-CoA), EC 1.3.3.6
   oxygen + butanoyl-CoA -> hydrogen peroxide + but-2-enoyl-CoA  (peroxisome)
   Genes: POX1

58. acetyl-CoA C-acyltransferase (hexanoyl-CoA), EC 2.3.1.16
   CoA + 3-oxooctanoyl-CoA -> acetyl-CoA + hexanoyl-CoA  (peroxisome)
   Genes: POT1

59. peroxisomal acyl-CoA thioesterase (6:0), EC 3.1.2.2
   H2O + hexanoyl-CoA -> CoA + H+ + hexanoate  (peroxisome)
   Genes: TES1

60. acyl-CoA oxidase (hexanoyl-CoA), EC 1.3.3.6
   oxygen + hexanoyl-CoA -> hydrogen peroxide + trans-hex-2-enoyl-CoA  (peroxisome)
   Genes: POX1

61. acetyl-CoA C-acyltransferase (stearoyl-CoA), EC 2.3.1.16
   CoA + 3-oxoicosanoyl-CoA -> acetyl-CoA + stearoyl-CoA  (peroxisome)
   Genes: POT1

62. acyl-CoA oxidase (octadecanoyl-CoA), EC 1.3.3.6
   oxygen + stearoyl-CoA -> hydrogen peroxide + trans-octadec-2-enoyl-CoA  (peroxisome)
   Genes: POX1

63. peroxisomal acyl-CoA thioesterase, EC 3.1.2.2
   H2O + stearoyl-CoA -> CoA + H+ + stearate  (peroxisome)
   Genes: TES1

64. acetyl-CoA C-acyltransferase (icosanoyl-CoA), EC 2.3.1.16
   CoA + 3-oxodocosanoyl-CoA -> acetyl-CoA + icosanoyl-CoA  (peroxisome)
   Genes: POT1

65. acyl-CoA oxidase (icosanoyl-CoA), EC 1.3.3.6
   oxygen + icosanoyl-CoA -> hydrogen peroxide + trans-icos-2-enoyl-CoA  (peroxisome)
   Genes: POX1

66. acetyl-CoA C-acyltransferase (docosanoyl-CoA), EC 2.3.1.16
   CoA + 3-oxotetracosanoyl-CoA -> acetyl-CoA + docosanoyl-CoA  (peroxisome)
   Genes: POT1

67. acyl-CoA oxidase (docosanoyl-CoA), EC 1.3.3.6
   oxygen + docosanoyl-CoA -> hydrogen peroxide + trans-docos-2-enoyl-CoA  (peroxisome)
   Genes: POX1

68. acetyl-CoA C-acyltransferase (cis-tetradec-7-enoyl-CoA), EC 2.3.1.16
   CoA + 3-oxo-cis-hexadec-9-enoyl-CoA -> acetyl-CoA + cis-tetradec-7-enoyl-CoA  (peroxisome)
   Genes: POT1

69. acyl-CoA oxidase (cis-tetradec-7-enoyl-CoA), EC 1.3.3.6
   oxygen + cis-tetradec-7-enoyl-CoA -> hydrogen peroxide + trans-2,cis-7-tetradecadienoyl-CoA  (peroxisome)
   Genes: POX1

70. acetyl-CoA C-acyltransferase (cis-dodec-5-enoyl-CoA), EC 2.3.1.16
   CoA + 3-oxo-cis-tetradec-7-enoyl-CoA -> acetyl-CoA + cis-dodec-5-enoyl-CoA  (peroxisome)
   Genes: POT1

71. acyl-CoA oxidase (cis-dodec-5-enoyl-CoA), EC 1.3.3.6
   oxygen + cis-dodec-5-enoyl-CoA -> hydrogen peroxide + trans-2,cis-5-dodecadienoyl-CoA  (peroxisome)
   Genes: POX1

72. acetyl-CoA C-acyltransferase (cis-dec-3-enoyl-CoA), EC 2.3.1.16
   CoA + 3-oxo-cis-dodec-5-enoyl-CoA -> acetyl-CoA + cis-dec-3-enoyl-CoA  (peroxisome)
   Genes: POT1

73. acetyl-CoA C-acyltransferase (cis-hexadec-7-enoyl-CoA), EC 2.3.1.16
   CoA + 3-oxo-cis-octadec-9-enoyl-CoA -> acetyl-CoA + cis-hexadec-7-enoyl-CoA  (peroxisome)
   Genes: POT1

74. acyl-CoA oxidase (cis-hexadec-7-enoyl-CoA), EC 1.3.3.6
   oxygen + cis-hexadec-7-enoyl-CoA -> hydrogen peroxide + trans-2,cis-7-hexadecadienoyl-CoA  (peroxisome)
   Genes: POX1

75. acetyl-CoA C-acyltransferase (cis-tetradec-5-enoyl-CoA), EC 2.3.1.16
   CoA + 3-oxo-cis-hexadec-7-enoyl-CoA -> acetyl-CoA + cis-tetradec-5-enoyl-CoA  (peroxisome)
   Genes: POT1

76. acyl-CoA oxidase (cis-tetradec-5-enoyl-CoA), EC 1.3.3.6
   oxygen + cis-tetradec-5-enoyl-CoA -> hydrogen peroxide + trans-2,cis-5-tetradecadienoyl-CoA  (peroxisome)
   Genes: POX1

77. acetyl-CoA C-acyltransferase (cis-dodec-3-enoyl-CoA), EC 2.3.1.16
   CoA + 3-oxo-cis-tetradec-5-enoyl-CoA -> acetyl-CoA + cis-dodec-3-enoyl-CoA  (peroxisome)
   Genes: POT1

Genes: POT1, POX1, TES1, OAR1, ELO2, ELO3, IFA38, PHS1, TSC13, OLE1

Subsystem: Biosynthesis of unsaturated fatty acids